Organism: Penicillium nordicum. Proteins placed by automatic annotation (unreviewed entries).

Sub-pathway: lanosterol from farnesyl diphosphate
Step 1 of 3: squalene synthase (EC 2.5.1.21). Genes: ACN38_g3490 (A0A0M9WHZ6)
  2 (2E,6E)-farnesyl diphosphate + NADH + H(+) = squalene + 2 diphosphate + NAD(+) [RHEA:32299]
  2 (2E,6E)-farnesyl diphosphate + NADPH + H(+) = squalene + 2 diphosphate + NADP(+) [RHEA:32295]
Step 2 of 3: squalene monooxygenase (EC 1.14.14.17). Genes: ACN38_g8846 (A0A0M9WD36)
  squalene + reduced [NADPH--hemoprotein reductase] + O2 = (S)-2,3-epoxysqualene + oxidized [NADPH--hemoprotein reductase] + H2O + H(+) [RHEA:25282]

Pathway: lanosterol biosynthesis (terpene metabolism) in Penicillium nordicum.
